Regulon: MLOC_43806 targets
Species: Hordeum vulgare
Database: PlantRegMap
Method: promoter scan with the factor's binding motif, no further support

Genes with the motif in their promoter (622):
MLOC_10001 MLOC_10023 MLOC_1003 MLOC_10064 MLOC_10096 MLOC_10133 MLOC_10170 MLOC_10246 MLOC_10286 MLOC_10346 MLOC_10358 MLOC_10497 MLOC_10527 MLOC_10599 MLOC_10689 MLOC_10715 MLOC_10735 MLOC_10753 MLOC_10779 MLOC_10816 MLOC_10876 MLOC_10907 MLOC_10911 MLOC_11312 MLOC_11336
MLOC_11494 MLOC_11709 MLOC_11714 MLOC_11865 MLOC_11963 MLOC_12064 MLOC_12335 MLOC_12434 MLOC_12614 MLOC_1273 MLOC_12784 MLOC_12830 MLOC_13188 MLOC_13204 MLOC_13307 MLOC_13342 MLOC_13367 MLOC_13380 MLOC_13410 MLOC_13441 MLOC_13597 MLOC_13638 MLOC_13704 MLOC_13816 MLOC_13840
MLOC_14254 MLOC_14275 MLOC_14316 MLOC_14365 MLOC_14529 MLOC_14601 MLOC_14680 MLOC_14832 MLOC_14867 MLOC_14874 MLOC_14906 MLOC_15117 MLOC_15174 MLOC_15175 MLOC_15351 MLOC_15368 MLOC_15383 MLOC_15385 MLOC_15501 MLOC_15577 MLOC_1565 MLOC_15698 MLOC_15738 MLOC_15761 MLOC_15819
MLOC_16422 MLOC_16536 MLOC_16591 MLOC_16706 MLOC_16798 MLOC_16803 MLOC_17043 MLOC_17074 MLOC_17157 MLOC_17211 MLOC_17308 MLOC_17384 MLOC_17549 MLOC_17556 MLOC_17562 MLOC_17677 MLOC_17699 MLOC_17760 MLOC_17819 MLOC_17891 MLOC_18031 MLOC_18121 MLOC_18474 MLOC_18718 MLOC_18719
MLOC_18783 MLOC_18909 MLOC_19163 MLOC_19183 MLOC_19814 MLOC_19825 MLOC_20037 MLOC_20249 MLOC_20448 MLOC_20491 MLOC_20548 MLOC_20899 MLOC_20951 MLOC_21188 MLOC_21464 MLOC_21642 MLOC_21703 MLOC_21744 MLOC_22224 MLOC_22296 MLOC_22407 MLOC_22593 MLOC_22665 MLOC_22789 MLOC_2308
MLOC_23236 MLOC_23297 MLOC_23553 MLOC_23830 MLOC_24052 MLOC_2407 MLOC_2484 MLOC_25403 MLOC_25521 MLOC_25686 MLOC_26190 MLOC_26193 MLOC_26380 MLOC_26706 MLOC_27082 MLOC_27580 MLOC_28537 MLOC_28642 MLOC_28676 MLOC_29025 MLOC_29062 MLOC_29778 MLOC_30454 MLOC_31262 MLOC_3161
MLOC_31721 MLOC_32433 MLOC_32501 MLOC_34321 MLOC_34357 MLOC_34455 MLOC_3449 MLOC_34549 MLOC_34745 MLOC_34851 MLOC_34924 MLOC_34954 MLOC_34955 MLOC_35349 MLOC_35469 MLOC_3594 MLOC_3630 MLOC_36588 MLOC_36640 MLOC_36649 MLOC_3678 MLOC_36786 MLOC_36870 MLOC_36995 MLOC_37017
MLOC_37052 MLOC_37173 MLOC_37419 MLOC_37579 MLOC_3762 MLOC_37693 MLOC_37702 MLOC_37800 MLOC_37926 MLOC_3807 MLOC_38148 MLOC_3817 MLOC_38289 MLOC_38365 MLOC_38387 MLOC_38445 MLOC_38489 MLOC_38593 MLOC_38772 MLOC_39121 MLOC_39273 MLOC_39389 MLOC_39419 MLOC_39636 MLOC_39692
MLOC_40495 MLOC_40832 MLOC_41147 MLOC_4116 MLOC_41321 MLOC_42717 MLOC_42900 MLOC_43039 MLOC_43049 MLOC_43107 MLOC_43244 MLOC_43537 MLOC_43613 MLOC_43759 MLOC_4380 MLOC_43853 MLOC_43931 MLOC_4410 MLOC_44213 MLOC_44224 MLOC_44297 MLOC_44346 MLOC_44363 MLOC_44524 MLOC_44623
MLOC_44666 MLOC_44676 MLOC_44991 MLOC_45183 MLOC_45572 MLOC_46242 MLOC_46662 MLOC_4708 MLOC_4729 MLOC_4737 MLOC_47469 MLOC_48019 MLOC_48423 MLOC_48481 MLOC_48830 MLOC_49761 MLOC_49833 MLOC_50632 MLOC_50641 MLOC_5100 MLOC_51062 MLOC_51087 MLOC_51308 MLOC_51312 MLOC_52035
MLOC_52044 MLOC_52105 MLOC_52168 MLOC_52171 MLOC_52402 MLOC_52418 MLOC_52439 MLOC_52463 MLOC_52550 MLOC_52596 MLOC_5287 MLOC_52901 MLOC_53009 MLOC_53086 MLOC_53253 MLOC_5327 MLOC_53279 MLOC_53297 MLOC_53471 MLOC_5352 MLOC_53551 MLOC_53555 MLOC_53922 MLOC_53967 MLOC_53979
MLOC_53998 MLOC_54069 MLOC_54142 MLOC_54514 MLOC_54524 MLOC_54597 MLOC_54864 MLOC_54873 MLOC_54900 MLOC_5496 MLOC_54978 MLOC_55027 MLOC_55110 MLOC_55189 MLOC_55193 MLOC_55203 MLOC_5521 MLOC_55240 MLOC_55556 MLOC_55855 MLOC_55934 MLOC_55962 MLOC_56085 MLOC_56337 MLOC_56359
MLOC_56414 MLOC_56521 MLOC_56654 MLOC_56754 MLOC_56778 MLOC_57111 MLOC_5725 MLOC_57271 MLOC_57278 MLOC_57427 MLOC_57609 MLOC_57734 MLOC_57745 MLOC_57911 MLOC_57915 MLOC_57961 MLOC_58155 MLOC_58258 MLOC_58278 MLOC_58279 MLOC_58304 MLOC_58387 MLOC_58544 MLOC_58690 MLOC_58706
MLOC_58749 MLOC_58755 MLOC_58830 MLOC_58840 MLOC_58862 MLOC_59150 MLOC_59162 MLOC_59171 MLOC_59220 MLOC_59386 MLOC_59465 MLOC_59473 MLOC_59482 MLOC_59549 MLOC_5962 MLOC_59653 MLOC_59658 MLOC_59779 MLOC_59890 MLOC_60041 MLOC_60212 MLOC_60235 MLOC_60265 MLOC_60380 MLOC_60394
MLOC_60535 MLOC_60600 MLOC_60690 MLOC_60834 MLOC_61045 MLOC_61145 MLOC_61260 MLOC_61321 MLOC_61421 MLOC_61453 MLOC_61585 MLOC_61697 MLOC_6173 MLOC_6186 MLOC_61958 MLOC_61987 MLOC_6206 MLOC_62097 MLOC_62106 MLOC_62126 MLOC_62165 MLOC_62258 MLOC_62261 MLOC_62265 MLOC_6232
MLOC_62547 MLOC_62551 MLOC_62569 MLOC_62583 MLOC_6259 MLOC_62638 MLOC_6277 MLOC_62816 MLOC_62872 MLOC_63 MLOC_63060 MLOC_6314 MLOC_63144 MLOC_63186 MLOC_63206 MLOC_63621 MLOC_63678 MLOC_6376 MLOC_63781 MLOC_63872 MLOC_63879 MLOC_63964 MLOC_64067 MLOC_64083 MLOC_64156
MLOC_64212 MLOC_64226 MLOC_64237 MLOC_64277 MLOC_6444 MLOC_64451 MLOC_64461 MLOC_64500 MLOC_64576 MLOC_64602 MLOC_64607 MLOC_64658 MLOC_6472 MLOC_64780 MLOC_6480 MLOC_64862 MLOC_64891 MLOC_64966 MLOC_64967 MLOC_64968 MLOC_65123 MLOC_65132 MLOC_65219 MLOC_65264 MLOC_65342
MLOC_65475 MLOC_65492 MLOC_65512 MLOC_65523 MLOC_6569 MLOC_65695 MLOC_65696 MLOC_65865 MLOC_65953 MLOC_65975 MLOC_65986 MLOC_66004 MLOC_66298 MLOC_66336 MLOC_66631 MLOC_66718 MLOC_66739 MLOC_6691 MLOC_66919 MLOC_66940 MLOC_67065 MLOC_67152 MLOC_67222 MLOC_67224 MLOC_67232
MLOC_67257 MLOC_67289 MLOC_67342 MLOC_67447 MLOC_67451 MLOC_67455 MLOC_67516 MLOC_67704 MLOC_67756 MLOC_679 MLOC_68089 MLOC_68117 MLOC_68151 MLOC_68247 MLOC_68301 MLOC_68360 MLOC_68489 MLOC_68498 MLOC_68623 MLOC_68625 MLOC_6863 MLOC_68701 MLOC_68757 MLOC_68914 MLOC_68968
MLOC_68973 MLOC_68981 MLOC_69163 MLOC_69212 MLOC_6928 MLOC_69467 MLOC_69563 MLOC_69656 MLOC_697 MLOC_69710 MLOC_69727 MLOC_69871 MLOC_69946 MLOC_70011 MLOC_70092 MLOC_70194 MLOC_70254 MLOC_70421 MLOC_70494 MLOC_70508 MLOC_70638 MLOC_70768 MLOC_70910 MLOC_70921 MLOC_70946
MLOC_71060 MLOC_71127 MLOC_71203 MLOC_7126 MLOC_7130 MLOC_71305 MLOC_71378 MLOC_71386 MLOC_71436 MLOC_71525 MLOC_71541 MLOC_71613 MLOC_71655 MLOC_71666 MLOC_71681 MLOC_71784 MLOC_72016 MLOC_72035 MLOC_72158 MLOC_72240 MLOC_72251 MLOC_72276 MLOC_72340 MLOC_72530 MLOC_72623
MLOC_72638 MLOC_72727 MLOC_72786 MLOC_73087 MLOC_73209 MLOC_73239 MLOC_73530 MLOC_73618 MLOC_73713 MLOC_73792 MLOC_73878 MLOC_73937 MLOC_73956 MLOC_73996 MLOC_74060 MLOC_74082 MLOC_74131 MLOC_74266 MLOC_74270 MLOC_74485 MLOC_74542 MLOC_74619 MLOC_74674 MLOC_74682 MLOC_74692
MLOC_74708 MLOC_74711 MLOC_74815 MLOC_75083 MLOC_75245 MLOC_75307 MLOC_75364 MLOC_75428 MLOC_75525 MLOC_75572 MLOC_75646 MLOC_75766 MLOC_75776 MLOC_75888 MLOC_75899 MLOC_7601 MLOC_76196 MLOC_763 MLOC_76374 MLOC_76508 MLOC_7661 MLOC_76926 MLOC_76936 MLOC_77080 MLOC_77166
MLOC_77208 MLOC_77257 MLOC_77480 MLOC_7761 MLOC_7765 MLOC_77827 MLOC_77896 MLOC_78026 MLOC_78268 MLOC_78293 MLOC_78400 MLOC_78755 MLOC_79172 MLOC_79257 MLOC_7933 MLOC_79423 MLOC_7972 MLOC_80344 MLOC_80443 MLOC_80496 MLOC_80827 MLOC_80837 MLOC_80839 MLOC_81057 MLOC_81070
MLOC_81078 MLOC_81178 MLOC_81219 MLOC_81382 MLOC_81659 MLOC_81660 MLOC_81748 MLOC_8197 MLOC_81989 MLOC_82055 MLOC_82087 MLOC_8996 MLOC_9078 MLOC_9122 MLOC_9281 MLOC_938 MLOC_9701 MLOC_9849 MLOC_9902 MLOC_9964 MLOC_9988 MLOC_9994
